# Nicotinate and nicotinamide metabolism - Bartonella apihabitans
KEGG pathway bapa00760
Organism: Bartonella apihabitans (Prokaryotes > Bacteria > Alphaproteobacteria > Bartonella)
Derived from the reference map by orthology, which does not show that the pathway is active here.
Class: Metabolism > Metabolism of cofactors and vitamins

[Reactions]
* Nicotinate D-ribonucleotide <=> Deamino-NAD+. ATP + Nicotinate D-ribonucleotide <=> Diphosphate + Deamino-NAD+ (R03005, EC 2.7.7.18). Catalysed by nicotinate-nucleotide adenylyltransferase: BBC0178_005660.
* Deamino-NAD+ => NAD+. ATP + Deamino-NAD+ + Ammonia <=> AMP + Diphosphate + NAD+ (R00189, EC 6.3.1.5). Catalysed by NAD+ synthase: BBC0178_010920.
* Succinate semialdehyde => Succinate. Succinate semialdehyde + NAD+ + H2O <=> Succinate + NADH + H+ (R00713, EC 1.2.1.16). Catalysed by succinate-semialdehyde dehydrogenase / glutarate-semialdehyde dehydrogenase: BBC0178_015680.
* Succinate semialdehyde => Succinate. Succinate semialdehyde + NADP+ + H2O <=> Succinate + NADPH + H+ (R00714, EC 1.2.1.16, 1.2.1.79). Catalysed by succinate-semialdehyde dehydrogenase / glutarate-semialdehyde dehydrogenase: BBC0178_015680.
* Nicotinate D-ribonucleotide <=> Nicotinate. Nicotinate D-ribonucleotide + Diphosphate + ADP + Orthophosphate <=> Nicotinate + 5-Phospho-alpha-D-ribose 1-diphosphate + ATP + H2O + H+ (R01724, EC 6.3.4.21). Catalysed by nicotinate phosphoribosyltransferase: BBC0178_002340.
* Nicotinate D-ribonucleotide => Nicotinate D-ribonucleoside. Nicotinate D-ribonucleotide + H2O <=> Nicotinate D-ribonucleoside + Orthophosphate (R03346, EC 3.1.3.5). Catalysed by 5'/3'-nucleotidase: BBC0178_008970.
* Deamino-NAD+ => Nicotinate D-ribonucleotide. Deamino-NAD+ + H2O <=> AMP + Nicotinate D-ribonucleotide (R03004, EC 3.6.1.22, 3.6.1.9). Catalysed by NAD+ diphosphatase: BBC0178_003100; nucleoside triphosphate diphosphatase: BBC0178_010460.
* Nicotinamide => Nicotinate. Nicotinamide + H2O <=> Nicotinate + Ammonia (R01268, EC 3.5.1.19). Catalysed by nicotinamidase/pyrazinamidase: BBC0178_015440.
* NAD+ => Nicotinamide D-ribonucleotide. NAD+ + H2O <=> AMP + Nicotinamide D-ribonucleotide (R00103, EC 3.6.1.22, 3.6.1.9). Catalysed by NAD+ diphosphatase: BBC0178_003100; nucleoside triphosphate diphosphatase: BBC0178_010460.
* Nicotinamide D-ribonucleotide <=> NAD+. ATP + Nicotinamide D-ribonucleotide <=> Diphosphate + NAD+ (R00137, EC 2.7.7.18). Catalysed by nicotinate-nucleotide adenylyltransferase: BBC0178_005660.
* NAD+ => NADP+. ATP + NAD+ <=> ADP + NADP+ (R00104, EC 2.7.1.23). Catalysed by NAD+ kinase: BBC0178_010950.
* NAD+ => Nicotinamide. NAD+ + Histone N6-acetyl-L-lysine + H2O <=> Nicotinamide + Histone-L-lysine + O-Acetyl-ADP-ribose + H+ (R10633, EC 2.3.1.286). Catalysed by NAD-dependent protein deacetylase/lipoamidase: BBC0178_020570.
* NAD+ => Nicotinamide. NAD+ + Protein N6-acetyl-L-lysine + H2O <=> Nicotinamide + Protein lysine + O-Acetyl-ADP-ribose + H+ (R10634, EC 2.3.1.286). Catalysed by NAD-dependent protein deacetylase/lipoamidase: BBC0178_020570.
* NAD+ <=> NADP+. NADPH + NAD+ + H+ <=> NADP+ + NADH + H+ (R13176, EC 7.1.1.1). Catalysed by proton-translocating NAD(P)+ transhydrogenase subunit alpha: BBC0178_019490, BBC0178_019500; proton-translocating NAD(P)+ transhydrogenase subunit beta: BBC0178_019510.
* Nicotinamide D-ribonucleotide => Nicotinate D-ribonucleotide. Nicotinamide D-ribonucleotide + H2O <=> Nicotinate D-ribonucleotide + Ammonia (R02322, EC 3.5.1.42). Catalysed by nicotinamide-nucleotide amidase: BBC0178_009260.
* Nicotinamide D-ribonucleotide => Nicotinamide-beta-riboside. Nicotinamide D-ribonucleotide + H2O <=> Nicotinamide-beta-riboside + Orthophosphate (R02323, EC 3.1.3.5). Catalysed by 5'/3'-nucleotidase: BBC0178_008970.
